# Bacterial secretion system - Urechidicola croceus
KEGG pathway lul03070
Organism: Urechidicola croceus (Prokaryotes > Bacteria > Bacteroidota > Urechidicola)
Derived from the reference map by orthology, which does not show that the pathway is active here.
Only part of this genome's gene assignments is listed here.
Class: Environmental Information Processing > Membrane transport

## Genes
* secA (LPB138_01510): preprotein translocase subunit SecA [K03070; EC 7.4.2.8]
* LPB138_00545: signal recognition particle-docking protein FtsY [K03110]
* LPB138_09220: transporter [K12340]
* LPB138_12445: transporter [K12340]
